# C5-Branched dibasic acid metabolism - Rhodopirellula baltica
KEGG pathway rba00660
Organism: Rhodopirellula baltica (Prokaryotes > Bacteria > Planctomycetota > Rhodopirellula)
Projected from a reference pathway through KEGG orthologs, so not all of it need apply to this organism.
Class: Metabolism > Carbohydrate metabolism

[Isoleucine biosynthesis, pyruvate => 2-oxobutanoate (module M00535, partly present)]
Step 1: Pyruvate => (R)-2-Methylmalate. Reaction R07399. No gene is listed for this step.
Step 2: (R)-2-Methylmalate <=> 2-Methylmaleate. (R)-2-Methylmalate <=> 2-Methylmaleate + H2O (R03896, EC 4.2.1.35). Catalysed by 3-isopropylmalate/(R)-2-methylmalate dehydratase large subunit: leuA (RB12656); 3-isopropylmalate/(R)-2-methylmalate dehydratase small subunit: leuD (RB12658).
Step 3: 2-Methylmaleate <=> D-erythro-3-Methylmalate. 2-Methylmaleate + H2O <=> D-erythro-3-Methylmalate (R03898, EC 4.2.1.35). Catalysed by 3-isopropylmalate/(R)-2-methylmalate dehydratase large subunit: leuA; 3-isopropylmalate/(R)-2-methylmalate dehydratase small subunit: leuD.
Step 4: D-erythro-3-Methylmalate <=> 2-Oxobutanoate. 2-Oxobutanoate + CO2 + NADH + H+ <=> D-erythro-3-Methylmalate + NAD+ (R00994, EC 1.1.1.85). Catalysed by 3-isopropylmalate dehydrogenase: leuB (RB3767), leuB (RB12597).

[Further reactions]
- Pyruvate => (S)-2-Acetolactate. (S)-2-Acetolactate + CO2 <=> 2 Pyruvate (R00226, EC 2.2.1.6). Catalysed by acetolactate synthase I/II/III large subunit: RB12905; acetolactate synthase I/III small subunit: ilvN (RB9871).
- Itaconate <=> Itaconyl-CoA. ATP + Itaconate + CoA <=> ADP + Orthophosphate + Itaconyl-CoA (R02404, EC 6.2.1.5). Catalysed by succinyl-CoA synthetase alpha subunit: sucD (RB10619); succinyl-CoA synthetase beta subunit: sucC (RB10617).
